DNA replication in Thioalkalivibrio denitrificans

Class: Genetic information processing. Proteins placed by automatic annotation (unreviewed entries).

Member: ribonucleoside-diphosphate reductase (EC 1.17.4.1). Genes: B1C78_06610 (A0A1V3NK05), B1C78_06615 (A0A1V3NKX3)
  a 2'-deoxyribonucleoside 5'-diphosphate + [thioredoxin]-disulfide + H2O = a ribonucleoside 5'-diphosphate + [thioredoxin]-dithiol [RHEA:23252]
